S-adenosylmethioninamine biosynthesis in Ailuropoda melanoleuca

Class: Amine and polyamine biosynthesis. Proteins placed by automatic annotation (unreviewed entries).

Sub-pathway: S-adenosylmethioninamine from S-adenosyl-L-methionine
Step 1 of 1: adenosylmethionine decarboxylase (EC 4.1.1.50). Genes: AMD1 (G1L9Z3)
  S-adenosyl-L-methionine + H(+) = S-adenosyl 3-(methylsulfanyl)propylamine + CO2 [RHEA:15981]
